DTTP biosynthesis in Micromonospora zingiberis

Class: Pyrimidine metabolism. Proteins placed by automatic annotation (unreviewed entries).

Member: thymidylate synthase (FAD) (EC 2.1.1.148). Genes: thyX (E0H26_16575, A0A4R0GIS9)
  dUMP + (6R)-5,10-methylene-5,6,7,8-tetrahydrofolate + NADPH + H(+) = dTMP + (6S)-5,6,7,8-tetrahydrofolate + NADP(+) [RHEA:29043]
